A KEGG organism pathway
Organism: Chryseobacterium lactis (Prokaryotes > Bacteria > Bacteroidota > Chryseobacterium)
Genes are placed on KEGG's reference pathway by orthology. The organism may not use every step.

[Reaction sequence 1 (genes listed for only part of it)]
(1) Acetyl-CoA => Pyruvate. Reaction R01196 or R10866. No gene is listed for this step.
(2) Pyruvate => Phosphoenolpyruvate. Reaction R00199 or R00206. No gene is listed for this step.
(3) Phosphoenolpyruvate => Oxaloacetate. Orthophosphate + Oxaloacetate <=> H2O + Phosphoenolpyruvate + CO2 (R00345, EC 4.1.1.31). Catalysed by phosphoenolpyruvate carboxylase: EG342_14680.
(4) Oxaloacetate => (S)-Malate. (S)-Malate + NAD+ <=> Oxaloacetate + NADH + H+ (R00342, EC 1.1.1.37). Catalysed by malate dehydrogenase: EG342_24705.
(5) (S)-Malate <=> Fumarate. (S)-Malate <=> Fumarate + H2O (R01082, EC 4.2.1.2). Catalysed by fumarate hydratase, class I: EG342_04200; fumarate hydratase, class II: fumC (EG342_04210).
(6) Fumarate <=> Succinate. Quinone + Succinate <=> Hydroquinone + Fumarate (R02164, EC 1.3.5.1). Catalysed by succinate dehydrogenase flavoprotein subunit: EG342_02625, EG342_24740; succinate dehydrogenase iron-sulfur subunit: EG342_02620, EG342_24745; succinate dehydrogenase cytochrome b subunit: EG342_02630, EG342_24735.
(7) Succinate => Succinyl-CoA. ATP + Succinate + CoA <=> ADP + Orthophosphate + Succinyl-CoA (R00405, EC 6.2.1.5). Catalysed by succinyl-CoA synthetase alpha subunit: sucD (EG342_25125); succinyl-CoA synthetase beta subunit: EG342_01470.
(8) Succinyl-CoA => 2-Oxoglutarate. Reaction R01197. No gene is listed for this step.
(9) 2-Oxoglutarate => Isocitrate. Isocitrate + NADP+ <=> 2-Oxoglutarate + CO2 + NADPH + H+ (R00267, EC 1.1.1.42). Catalysed by isocitrate dehydrogenase: EG342_21060.
(10) Isocitrate => cis-Aconitate. Isocitrate <=> cis-Aconitate + H2O (R01900, EC 4.2.1.3). Catalysed by aconitate hydratase 2 / 2-methylisocitrate dehydratase: EG342_03815; aconitate hydratase A / 2-methylisocitrate dehydratase: EG342_03820.
(11) cis-Aconitate => Citrate. Citrate <=> cis-Aconitate + H2O (R01325, EC 4.2.1.3). Catalysed by aconitate hydratase 2 / 2-methylisocitrate dehydratase: EG342_03815; aconitate hydratase A / 2-methylisocitrate dehydratase: EG342_03820.
(12) Citrate => (3S)-Citryl-CoA. Reaction R01322. No gene is listed for this step.
(13) (3S)-Citryl-CoA => Oxaloacetate + Acetyl-CoA. Reaction R00354. No gene is listed for this step.

[Further reactions]
- Acetyl-CoA => Malonyl-CoA. ATP + Acetyl-CoA + HCO3- <=> ADP + Orthophosphate + Malonyl-CoA (R00742, EC 6.4.1.2). Catalysed by acetyl-CoA carboxylase, biotin carboxylase subunit: accC (EG342_02950); acetyl-CoA carboxylase carboxyl transferase subunit alpha: EG342_02990; acetyl-CoA carboxylase carboxyl transferase subunit beta: accD (EG342_05815); acetyl-CoA carboxylase biotin carboxyl carrier protein: accB (EG342_02945).
- (S)-Methylmalonyl-CoA => (R)-Methylmalonyl-CoA. (R)-Methylmalonyl-CoA <=> (S)-Methylmalonyl-CoA (R02765, EC 5.1.99.1). Catalysed by methylmalonyl-CoA/ethylmalonyl-CoA epimerase: mce (EG342_09565).
- (R)-Methylmalonyl-CoA <=> Succinyl-CoA (R00833, EC 5.4.99.2). Catalysed by methylmalonyl-CoA mutase: EG342_04155, EG342_19030.
- Acetoacetyl-CoA => Acetyl-CoA. 2 Acetyl-CoA <=> CoA + Acetoacetyl-CoA (R00238, EC 2.3.1.9). Catalysed by acetyl-CoA C-acetyltransferase: EG342_06530, EG342_16720, EG342_18940.
- 10-Formyltetrahydrofolate => 5,10-Methenyltetrahydrofolate. 5,10-Methenyltetrahydrofolate + H2O <=> 10-Formyltetrahydrofolate + H+ (R01655, EC 3.5.4.9). Catalysed by methylenetetrahydrofolate dehydrogenase (NADP+) / methenyltetrahydrofolate cyclohydrolase: EG342_04055.
- 5,10-Methenyltetrahydrofolate => 5,10-Methylenetetrahydrofolate. 5,10-Methylenetetrahydrofolate + NADP+ <=> 5,10-Methenyltetrahydrofolate + NADPH (R01220, EC 1.5.1.5). Catalysed by methylenetetrahydrofolate dehydrogenase (NADP+) / methenyltetrahydrofolate cyclohydrolase: EG342_04055.
- 5,10-Methylenetetrahydrofolate => 5-Methyltetrahydrofolate. 5-Methyltetrahydrofolate + NAD+ <=> 5,10-Methylenetetrahydrofolate + NADH + H+ (R07168, EC 1.5.1.54). Catalysed by methylenetetrahydrofolate reductase (NADH): metF (EG342_08305).
- Acetate => Acetyl-CoA. ATP + Acetate + CoA <=> AMP + Diphosphate + Acetyl-CoA (R00235, EC 6.2.1.1). Catalysed by acetyl-CoA synthetase: acs (EG342_14850).

Name of this pathway: Carbon fixation pathways in prokaryotes - Chryseobacterium lactis
KEGG pathway clac00720
Class: Metabolism > Energy metabolism
